Organism: Roseivirga ehrenbergii. Proteins placed by automatic annotation (unreviewed entries).

Sub-pathway: pyridoxine 5'-phosphate from D-erythrose 4-phosphate
Step 5 of 5: pyridoxine 5'-phosphate synthase (EC 2.6.99.2). Genes: pdxJ (MB14_03395, A0A150XC94)
  3-amino-2-oxopropyl phosphate + 1-deoxy-D-xylulose 5-phosphate = pyridoxine 5'-phosphate + phosphate + 2 H2O + H(+) [RHEA:15265]

Pathway: pyridoxine 5'-phosphate biosynthesis (cofactor biosynthesis) in Roseivirga ehrenbergii.
